Organism: Cajanus Cajan
Source: PigeonpeaCyc enzyme list, placed on PMN pathways by enzyme name (computationally predicted pathway/genome database)

Steps:
1. α-linolenate + NADPH + dioxygen + H+ => (9Z,12Z)-15,16-epoxyoctadeca-9,12-dienoate + NADP+ + H2O (EC 1.14.13)
   enzyme: linolenate epoxidase, encoded by CAJAN_13947.1, CAJAN_39176.1, CAJAN_04386.1, CAJAN_32305.1, CAJAN_21106.1
2. (9Z,12Z)-15,16-epoxyoctadeca-9,12-dienoate + H2O => (9Z,12Z)-15,16-dihydroxyoctadeca-9,12-dienoate (EC 3.3.2.10)
   no enzyme is linked to this step in the database
3. α-linolenate + dioxygen + NADPH + H+ => (12Z,15Z)-9,10-epoxyoctadeca-12,15-dienoate + NADP+ + H2O (EC 1.14.13)
   enzyme: linolenate epoxidase, encoded by CAJAN_13947.1, CAJAN_39176.1, CAJAN_04386.1, CAJAN_32305.1, CAJAN_21106.1
4. (12Z,15Z)-9,10-epoxyoctadeca-12,15-dienoate + H2O => (12Z,15Z)-9,10-dihydroxyoctadeca-12,15-dienoate (EC 3.3.2.10)
   no enzyme is linked to this step in the database
5. α-linolenate + dioxygen + NADPH + H+ => (9Z,15Z)-12,13-epoxy-octadeca-9,15-dienoate + NADP+ + H2O (EC 1.14.13)
   enzyme: linolenate epoxidase, encoded by CAJAN_13947.1, CAJAN_39176.1, CAJAN_04386.1, CAJAN_32305.1, CAJAN_21106.1
6. (9Z,15Z)-12,13-epoxy-octadeca-9,15-dienoate + H2O => (9Z,15Z)-12,13-dihydroxyoctadeca-9,15-dienoate (EC 3.3.2.10)
   no enzyme is linked to this step in the database
7. a [glycerolipid]-linoleate + 2 ferrocytochrome b5 + dioxygen + 2 H+ => a [glycerolipid]-vernolate + 2 ferricytochrome b5 + H2O (EC 1.14.18)
   enzyme: linoleate 12-epoxygenase, encoded by CAJAN_13947.1, CAJAN_39176.1, CAJAN_04386.1, CAJAN_32305.1, CAJAN_21106.1
8. vernolate + NADPH + dioxygen + H+ => 9,10-12,13-diepoxyoctadecanoate + NADP+ + H2O (EC 1.14.13)
   enzyme: vernolate expoxidase, encoded by CAJAN_13947.1, CAJAN_39176.1, CAJAN_04386.1, CAJAN_32305.1, CAJAN_21106.1
9. vernolate + H2O => (9Z)-12,13-dihydroxyoctadeca-9-enoate (EC 3.3.2.10)
   no enzyme is linked to this step in the database
10. (9Z)-12,13-dihydroxyoctadeca-9-enoate + dioxygen + NADPH + H+ => (9Z)-12,13,17-trihydroxyoctadeca-9-enoate + NADP+ + H2O (EC 1.14.13)
   no enzyme is linked to this step in the database
11. oleate + NADPH + dioxygen + H+ => 9,10-epoxystearate + NADP+ + H2O (EC 1.14.13)
   enzyme: oleate epoxidase, encoded by CAJAN_13947.1, CAJAN_39176.1, CAJAN_04386.1, CAJAN_32305.1, CAJAN_21106.1

Genes (5): CAJAN_13947.1, CAJAN_39176.1, CAJAN_04386.1, CAJAN_32305.1, CAJAN_21106.1

The pathway described above is: poly-hydroxy fatty acids biosynthesis

Identifier: PWY-6710
Synonyms: free fatty acid epoxidation via a P450
Pathway class: Hydroxylated Fatty Acid Biosynthesis
Linked pathways: 9,10-epoxystearate -> cutin biosynthesis
Evidence in the reference record: experimental
References: PMID 19120447

Summary (from the reference record of this pathway):
An Arabidopsis cytochrome P450, CYP77A4, was shown to catalyze expoxidation of free fatty acids, the first one of its kind characterized in plants [PMID 19120447]. The epoxides can be further metabolized by epoxide hydrolases and fatty acid hydroxylases to diols and poly-hydroxy fatty acids. Some of the derived metabolites are cutin monomers, i.e. 18-hydroxy-9,10-epoxystearate (see cutin biosynthesis), some others have antifungal properties possibly involved in plant defense, i.e. 12,13,17-trihydroxyoctadeca-9-enoate.
